Protein biosynthesis > mRNA quality control > NMD Nonsense-Mediated Decay
Brassica rapa, MapMan bin assignment (PLAZA 5.0)

Identifier: 17.3.2
Parent bin: Protein biosynthesis > mRNA quality control
Child terms with annotated genes: Protein biosynthesis > mRNA quality control > NMD Nonsense-Mediated Decay > eRF1-eRF3 aberrant mRNA detection complex (6); Protein biosynthesis > mRNA quality control > NMD Nonsense-Mediated Decay > SMG1C protein kinase complex (1); Protein biosynthesis > mRNA quality control > NMD Nonsense-Mediated Decay > effector protein (UPF1) (1); Protein biosynthesis > mRNA quality control > NMD Nonsense-Mediated Decay > co-effector protein (UPF2) (1); Protein biosynthesis > mRNA quality control > NMD Nonsense-Mediated Decay > co-effector protein (UPF3) (2); Protein biosynthesis > mRNA quality control > NMD Nonsense-Mediated Decay > effector protein (SMG7) (2)

Protein biosynthesis > mRNA quality control > NMD Nonsense-Mediated Decay > eRF1-eRF3 aberrant mRNA detection complex (6):
- BraA06t24542Z
- BraA06t26864Z
- BraA08t34989Z
- BraA08t35179Z
- BraA09t35949Z
- BraA09t41380Z

Protein biosynthesis > mRNA quality control > NMD Nonsense-Mediated Decay > SMG1C protein kinase complex (1):
- BraA07t28278Z

Protein biosynthesis > mRNA quality control > NMD Nonsense-Mediated Decay > effector protein (UPF1) (1):
BraA02t08082Z

Protein biosynthesis > mRNA quality control > NMD Nonsense-Mediated Decay > co-effector protein (UPF2) (1):
BraA03t11433Z

Protein biosynthesis > mRNA quality control > NMD Nonsense-Mediated Decay > co-effector protein (UPF3) (2):
BraA05t21296Z, BraA09t38799Z

Protein biosynthesis > mRNA quality control > NMD Nonsense-Mediated Decay > effector protein (SMG7) (2):
BraA02t05505Z, BraA10t44101Z
